Organism: Leersia perrieri

Inferred computationally, by protein orthology, from the curated rice pathway; names of forms and residue numbers follow that pathway's proteins.

Steps in order:

Reaction 1: 5-oxoprolinase (ATP-hydrolysing)
Inputs: OPRO + H2O + ATP
Outputs: L-Glu + Pi + ADP
Takes place in: cytosol
Catalysed by: LPERR10G12290, 5-oxoprolinase (ATP-hydrolyzing) activity (EC 3.5.2.9)
Where:
  OPRO = 5-oxo-L-prolinate
  L-Glu = L-glutamate(1-)
Followed by: step 2

Reaction 2: Glutamate--cysteine ligase
Inputs: L-Cys + L-Glu + ATP
Outputs: gGluCys + Pi + ADP
Takes place in: cytosol
Catalysed by: LPERR05G01820, glutamate-cysteine ligase activity (EC 6.3.2.2)
Where:
  L-Cys = L-cysteine zwitterion
  gGluCys = L-gamma-glutamyl-L-cysteinate(1-)
Followed by: step 3

Reaction 3: glutathione synthetase
Inputs: gGluCys + ATP + Gly
Outputs: GSH + Pi + ADP
Takes place in: cytosol
Catalysed by: LPERR12G06920, glutathione synthase activity (EC 6.3.2.3)
Where:
  Gly = glycine zwitterion
  GSH = glutathionate(1-)

Members (3): LPERR05G01820, LPERR10G12290, LPERR12G06920

Name of the pathway: Gamma-glutamyl cycle
Plant Reactome R-LPE-1119342

Part of: Cofactor biosyntheses